A KEGG organism pathway
Organism: Naumovozyma dairenensis (Eukaryotes > Fungi > Ascomycetes > Saccharomycetes)
Genes are placed on KEGG's reference pathway by orthology. The organism may not use every step.

[Reactions]
- Phosphatidylcholine <=> Arachidonate. Phosphatidylcholine + H2O <=> 1-Acyl-sn-glycero-3-phosphocholine + Arachidonate (R01317, EC 3.1.1.4). Catalysed by TAG lipase / steryl ester hydrolase / phospholipase A2 / LPA acyltransferase: NDAI0E04990 (NDAI_0E04990), NDAI0F00390 (NDAI_0F00390).
- Leukotriene A4 => Leukotriene B4. Leukotriene A4 + H2O <=> Leukotriene B4 (R03057, EC 3.3.2.6). Catalysed by leukotriene-A4 hydrolase: NDAI0D01240 (NDAI_0D01240).

The pathway described above: Arachidonic acid metabolism - Naumovozyma dairenensis
KEGG pathway ndi00590
Class: Metabolism > Lipid metabolism
